dTMP de novo biosynthesis (mitochondrial)

Organism: Zea mays
Source: CornCyc table of 20230103 (computationally predicted pathway/genome database)

Steps:
1. a 7,8-dihydrofolate + NADPH + H+ => a tetrahydrofolate + NADP+ (EC 1.5.1.3; DIHYDROFOLATEREDUCT-RXN)
   enzyme: dihydrofolate reductase, encoded by Zm00001eb027080, Zm00001eb081380, Zm00001eb111750, Zm00001eb112740, Zm00001eb169580, Zm00001eb179980, Zm00001eb331210
   follows step 3
2. L-serine + a tetrahydrofolate <=> glycine + a 5,10-methylenetetrahydrofolate + H2O (EC 2.1.2.1; GLYOHMETRANS-RXN)
   enzyme: 5,10-methylenetetrahydrofolate:glycine hydroxymethyltransferase, encoded by Zm00001eb030210, Zm00001eb056550, Zm00001eb093230, Zm00001eb146170, Zm00001eb170020, Zm00001eb345190, Zm00001eb366470
3. a 5,10-methylenetetrahydrofolate + dUMP => dTMP + a 7,8-dihydrofolate (EC 2.1.1.45; THYMIDYLATESYN-RXN)
   enzyme: thymidylate synthase, encoded by Zm00001eb027080, Zm00001eb112740, Zm00001eb169580, Zm00001eb179980

Genes (14): Zm00001eb027080, Zm00001eb081380, Zm00001eb111750, Zm00001eb112740, Zm00001eb169580, Zm00001eb179980, Zm00001eb331210, Zm00001eb030210, Zm00001eb056550, Zm00001eb093230, Zm00001eb146170, Zm00001eb170020, Zm00001eb345190, Zm00001eb366470

Identifier: PWY66-385
Pathway class: Nucleoside and Nucleotide Biosynthesis
Evidence in the reference record: computational
